L-arginine biosynthesis in Acanthopleuribacter pedis

Class: Amino-acid biosynthesis. Proteins placed by automatic annotation (unreviewed entries).

Sub-pathway: N(2)-acetyl-L-ornithine from L-glutamate
Step 1 of 4: amino-acid N-acetyltransferase (EC 2.3.1.1); glutamate N-acetyltransferase (EC 2.3.1.35). Genes: argJ (J3U88_05105, A0A8J7QG11)
  L-glutamate + acetyl-CoA = N-acetyl-L-glutamate + CoA + H(+) [RHEA:24292]
  N(2)-acetyl-L-ornithine + L-glutamate = N-acetyl-L-glutamate + L-ornithine [RHEA:15349]
Step 2 of 4: acetylglutamate kinase (EC 2.7.2.8). Genes: argB (J3U88_05115, A0A8J7Q4C5)
  N-acetyl-L-glutamate + ATP = N-acetyl-L-glutamyl 5-phosphate + ADP [RHEA:14629]
Step 3 of 4: N-acetyl-gamma-glutamyl-phosphate reductase (EC 1.2.1.38). Genes: argC (J3U88_05120, A0A8J7U307)
  N-acetyl-L-glutamate 5-semialdehyde + phosphate + NADP(+) = N-acetyl-L-glutamyl 5-phosphate + NADPH + H(+) [RHEA:21588]

Sub-pathway: carbamoyl phosphate from bicarbonate
Step 1 of 1: carbamoyl-phosphate synthase (glutamine-hydrolyzing) (EC 6.3.5.5). Genes: carA (J3U88_18400, A0A8J7QLF9)
  hydrogencarbonate + L-glutamine + 2 ATP + H2O = carbamoyl phosphate + L-glutamate + 2 ADP + phosphate + 2 H(+) [RHEA:18633]
  L-glutamine + H2O = L-glutamate + NH4(+) [RHEA:15889]
Step 1 of 1: carbamoyl-phosphate synthase (glutamine-hydrolyzing) (EC 6.3.5.5); carbamoyl-phosphate synthase (ammonia) (EC 6.3.4.16). Genes: carB (J3U88_18405, A0A8J7QAG4)
  hydrogencarbonate + L-glutamine + 2 ATP + H2O = carbamoyl phosphate + L-glutamate + 2 ADP + phosphate + 2 H(+) [RHEA:18633]
  hydrogencarbonate + NH4(+) + 2 ATP = carbamoyl phosphate + 2 ADP + phosphate + 2 H(+) [RHEA:18029]

Sub-pathway: L-arginine from L-ornithine and carbamoyl phosphate
Step 2 of 3: argininosuccinate synthase (EC 6.3.4.5). Genes: argG (J3U88_16300, A0A8J7Q971)
  L-citrulline + L-aspartate + ATP = 2-(N(omega)-L-arginino)succinate + AMP + diphosphate + H(+) [RHEA:10932]
Step 3 of 3: argininosuccinate lyase (EC 4.3.2.1). Genes: argH (J3U88_16305, A0A8J7U518)
  2-(N(omega)-L-arginino)succinate = fumarate + L-arginine [RHEA:24020]

Not placed at a step:
Other members. Genes: argR (J3U88_32930, A0A8J7QBY1), J3U88_32925 (A0A8J7U958)
